S-adenosylmethioninamine biosynthesis in Acidianus sulfidivorans JP7

Class: Amine and polyamine biosynthesis. Proteins placed by automatic annotation (unreviewed entries).

Sub-pathway: S-adenosylmethioninamine from S-adenosyl-L-methionine
Step 1 of 1: adenosylmethionine decarboxylase (EC 4.1.1.50). Genes: speD (DFR86_08555, A0A2U9INJ5)
  S-adenosyl-L-methionine + H(+) = S-adenosyl 3-(methylsulfanyl)propylamine + CO2 [RHEA:15981]
